Organism: Physcomitrium patens
Source: MapMan bin assignment (PLAZA 5.0)

Component (1):
LOC112273082

Component (1):
Pp3c2_9530

MapMan bin: Cell cycle organisation > mitosis and meiosis > meiotic recombination > meiotic crossover > class I interference-sensitive crossover pathway > MSH4-MSH5 Holliday junction stabilizing heterodimer
Identifier: 13.3.5.5.1.2
Parent bin: Cell cycle organisation > mitosis and meiosis > meiotic recombination > meiotic crossover > class I interference-sensitive crossover pathway
Child terms with annotated genes: Cell cycle organisation > mitosis and meiosis > meiotic recombination > meiotic crossover > class I interference-sensitive crossover pathway > MSH4-MSH5 Holliday junction stabilizing heterodimer > component MSH4 (1); Cell cycle organisation > mitosis and meiosis > meiotic recombination > meiotic crossover > class I interference-sensitive crossover pathway > MSH4-MSH5 Holliday junction stabilizing heterodimer > component MSH5 (1)
